Terpenoid backbone biosynthesis - Alkalihalobacillus phoenicis
KEGG pathway aphe00900
Organism: Alkalihalobacillus phoenicis (Prokaryotes > Bacteria > Bacilli > Alkalihalobacillus)
Genes are placed on KEGG's reference pathway by orthology. The organism may not use every step.
Only part of this genome's gene assignments is listed here.
Class: Metabolism > Metabolism of terpenoids and polyketides

[Reactions]
* 2-C-Methyl-D-erythritol 2,4-cyclodiphosphate => 1-Hydroxy-2-methyl-2-butenyl 4-diphosphate. 2-C-Methyl-D-erythritol 2,4-cyclodiphosphate + 2 Reduced ferredoxin <=> 1-Hydroxy-2-methyl-2-butenyl 4-diphosphate + H2O + 2 Oxidized ferredoxin (R08689, EC 1.17.7.1). Catalysed by (E)-4-hydroxy-3-methylbut-2-enyl-diphosphate synthase: ispG (AA0017_05965).
* 2-C-Methyl-D-erythritol 2,4-cyclodiphosphate => 1-Hydroxy-2-methyl-2-butenyl 4-diphosphate. 1-Hydroxy-2-methyl-2-butenyl 4-diphosphate + H2O + Oxidized flavodoxin <=> 2-C-Methyl-D-erythritol 2,4-cyclodiphosphate + Reduced flavodoxin (R10859, EC 1.17.7.3). Catalysed by (E)-4-hydroxy-3-methylbut-2-enyl-diphosphate synthase: ispG.
